Organism: Sus scrofa

Inferred computationally, by protein orthology, from the curated human pathway; names of forms and residue numbers follow that pathway's proteins.

Steps:

(1) NEIL1 translocates to the nucleus
Inputs: NEIL1 [cytosol]
Outputs: NEIL1 [nucleoplasm]
References, PMID: 26095805

Members (1): NEIL1

Pathway: Recognition and association of DNA glycosylase with site containing an affected pyrimidine
Reactome R-SSC-110328; GO: depyrimidination (GO:0045008)

Part of: Depyrimidination

References, PMID: 11937636